L-lysine degradation via saccharopine pathway in Peribacillus asahii

Class: Amino-acid degradation. Proteins placed by automatic annotation (unreviewed entries).

Sub-pathway: glutaryl-CoA from L-lysine
Step 6 of 6: dihydrolipoyllysine-residue succinyltransferase (EC 2.3.1.61). Genes: D1953_20050 (A0A398AVI8)
  N(6)-[(R)-dihydrolipoyl]-L-lysyl-[protein] + succinyl-CoA = N(6)-[(R)-S(8)-succinyldihydrolipoyl]-L-lysyl-[protein] + CoA [RHEA:15213]
